# Coenzyme metabolism > tetrapyrrole biosynthesis > 5-aminolevulinic acid formation > glutamyl-tRNA reductase activity > glutamyl-tRNA reductase (GluTR)

Organism: Chenopodium quinoa
Source: MapMan bin assignment (MapMan store resource 546)

Genes assigned to this bin (2):
- aur62035407-ra
- aur62035695-ra

Identifier: 7.12.1.2.1
Parent bin: Coenzyme metabolism > tetrapyrrole biosynthesis > 5-aminolevulinic acid formation > glutamyl-tRNA reductase activity
